1-deoxy-D-xylulose 5-phosphate biosynthesis in Limnobaculum zhutongyuii

Class: Metabolic intermediate biosynthesis. Proteins placed by automatic annotation (unreviewed entries).

Sub-pathway: 1-deoxy-D-xylulose 5-phosphate from D-glyceraldehyde 3-phosphate and pyruvate
Step 1 of 1: 1-deoxy-D-xylulose-5-phosphate synthase (EC 2.2.1.7). Genes: dxs (EKN56_04510, A0A411WI32)
  D-glyceraldehyde 3-phosphate + pyruvate + H(+) = 1-deoxy-D-xylulose 5-phosphate + CO2 [RHEA:12605]
